superpathway of phylloquinol biosynthesis

Organism: Camptotheca acuminata
Source: CacuminataCyc enzyme list, placed on PMN pathways by enzyme name (computationally predicted pathway/genome database)

Reactions in order:
[geranylgeranyl diphosphate biosynthesis]
1. (2E,6E)-farnesyl diphosphate + 3-methylbut-3-en-1-yl diphosphate => geranylgeranyl diphosphate + diphosphate (EC 2.5.1.29; FARNESYLTRANSTRANSFERASE-RXN)
   enzyme: geranylgeranyl diphosphate synthase, encoded by CACGENE08259, CACGENE10829, CACGENE13170, CACGENE13883, CACGENE20169, CACGENE02142, CACGENE05718
[phytyl diphosphate biosynthesis]
2. geranylgeranyl diphosphate + NADPH + H+ => dihydrogeranylgeranyl diphosphate + NADP+ (EC 1.3.1; RXN-7658)
   enzyme: geranylgeranyl diphosphate reductase, encoded by CACGENE22150, CACGENE05479
3. dihydrogeranylgeranyl diphosphate + NADPH + H+ => tetrahydrogeranylgeranyl diphosphate + NADP+ (EC 1.3.1; RXN-7659)
   no enzyme is linked to this step in the database
4. tetrahydrogeranylgeranyl diphosphate + NADPH + H+ => phytyl diphosphate + NADP+ (EC 1.3.1; RXN-7660)
   no enzyme is linked to this step in the database
[2-carboxy-1,4-naphthoquinol biosynthesis]
5. chorismate => isochorismate (EC 5.4.4.2; ISOCHORSYN-RXN)
   enzyme: isochorismate synthase, encoded by CACGENE05512
6. H+ + isochorismate + 2-oxoglutarate => (1R,2S,5S,6S)-2-succinyl-5-enolpyruvyl-6-hydroxycyclohex-3-ene-1-carboxylate + CO2 (EC 2.2.1.9; 2.5.1.64-RXN)
   enzyme: 2-succinyl-5-enolpyruvyl-6-hydroxy-3-cyclohexene-1-carboxylate synthase, encoded by CACGENE24589
7. (1R,2S,5S,6S)-2-succinyl-5-enolpyruvyl-6-hydroxycyclohex-3-ene-1-carboxylate => (1R,6R)-6-hydroxy-2-succinylcyclohexa-2,4-diene-1-carboxylate + pyruvate (EC 4.2.99.20; RXN-9310)
   enzyme: (1R,6R)-2-succinyl-6-hydroxy-2,4-cyclohexadiene-1-carboxylate synthase, encoded by CACGENE24589
8. (1R,6R)-6-hydroxy-2-succinylcyclohexa-2,4-diene-1-carboxylate => 2-succinylbenzoate + H2O (EC 4.2.1.113; O-SUCCINYLBENZOATE-COA-SYN-RXN)
   enzyme: o-succinylbenzoate synthase, encoded by CACGENE24589
9. 2-succinylbenzoate + coenzyme A + ATP => 4-(2'-carboxyphenyl)-4-oxobutyryl-CoA + AMP + diphosphate (EC 6.2.1.26; O-SUCCINYLBENZOATE-COA-LIG-RXN)
   no enzyme is linked to this step in the database
10. H+ + 4-(2'-carboxyphenyl)-4-oxobutyryl-CoA => 1,4-dihydroxy-2-naphthoyl-CoA + H2O (EC 4.1.3.36; NAPHTHOATE-SYN-RXN)
   enzyme: 1,4-dihydroxy-2-naphthoyl-CoA synthase, encoded by CACGENE27752, CACGENE24169
11. 1,4-dihydroxy-2-naphthoyl-CoA + H2O => H+ + 1,4-dihydroxy-2-naphthoate + coenzyme A (EC 3.1.2.28; RXN-9311)
   enzyme: 1,4-dihydroxy-2-naphthoyl-CoA hydrolase, encoded by CACGENE00429, CACGENE24589
[phylloquinol biosynthesis]
12. 1,4-dihydroxy-2-naphthoate + an oxidized electron carrier => 2-carboxy-1,4-naphthoquinone + a reduced two electron carrier (RXN-17066)
   no enzyme is linked to this step in the database
13. 2-carboxy-1,4-naphthoquinone + phytyl diphosphate + H+ => demethylphylloquinone + diphosphate + CO2 (EC 2.5.1.130; RXN-7568)
   enzyme: 1,4-dihydroxy-2-naphthoate phytyltransferase, encoded by CACGENE08708
14. demethylphylloquinone + NADPH + H+ => demethylphylloquinol + NADP+ (EC 1.6.5.12; RXN-17007)
   enzyme: demethylphylloquinone dehydrogenase, encoded by CACGENE25518, CACGENE08532, CACGENE00389, CACGENE18913
15. S-adenosyl-L-methionine + demethylphylloquinol => phylloquinol + S-adenosyl-L-homocysteine + H+ (EC 2.1.1.329; RXN-7569)
   enzyme: demethylphylloquinol methyltransferase, encoded by CACGENE10694, CACGENE07173

Genes (21): CACGENE08259, CACGENE10829, CACGENE13170, CACGENE13883, CACGENE20169, CACGENE02142, CACGENE05718, CACGENE22150, CACGENE05479, CACGENE05512, CACGENE24589, CACGENE27752, CACGENE24169, CACGENE00429, CACGENE08708, CACGENE25518, CACGENE08532, CACGENE00389, CACGENE18913, CACGENE10694, CACGENE07173

Identifier: PWY-5863
Synonyms: superpathway of phylloquinone biosynthesis
Pathway class: Phylloquinol Biosynthesis
Sub-pathways: geranylgeranyl diphosphate biosynthesis; phytyl diphosphate biosynthesis; 2-carboxy-1,4-naphthoquinol biosynthesis; phylloquinol biosynthesis
Linked pathways: (2E,6E)-farnesyl diphosphate -> trans, trans-farnesyl diphosphate biosynthesis; chorismate -> chorismate biosynthesis I

Summary (from the reference record of this pathway):
General Background: Phylloquinone (vitamin K1, 2-methyl-3-phytyl-1,4-naphthoquinone) acts as the electron transfer cofactor A1 of photosystem I (PS I) in higher plants and cyanobacteria. In non-photosynthetic microbes the very similar compound a menaquinone plays an essential role in several anaerobic electron transport systems [PMID 8626063]. The chemical structure of menaquinone (vitamin K2) exhibits a partly unsaturated side chain consisting most often 7 prenyl units, whereas phylloquinone consists of a mostly saturated phytyl side chain of 4 units [PMID 15686525]. The biosynthesis of phylloquinone was studied in detail in the cyanobacterium Synechocystis sp. PCC 6803 and the genes encoding enzymes of this pathway were identified by comparison with genes encoding enzymes of the menaquinone biosynthetic pathway in Escherichia coli (see menaquinol-8 biosynthesis) [PMID 8626063]. With the isolation and functional confirmation of the homolog genes in Synechocystis encoding for MONOMER-13822, MONOMER-13896 [PMID 10722690], demethylphylloquinol methyltransferase [PMID 11772039], MONOMER-13897 and O-succinylbenzoate synthase, most of the enzymatic steps of the phylloquinone bisoynthesis have been determined and proven to be highly identical with those in the menaquinone biosynthesis. The biosynthesis of certain components of the multienzyme complex PS I (such as phylloquinone) in cyanobacteria and plants have been found to follow analogous routes, including corresponding enzymatic activities, reflecting the phylogenetic origin of PS I in photosynthetic microbes. About this Pathway: The enzymatic steps involved in the biosynthesis of phylloquinone in cyanobacteria and plants are almost identical to the biosynthetic route leading to the microbial complement menaquinone. The discernible step between phylloquinone and menaquinone biosynthesis is the prenylation of 1,4-dihydroxy-2-naphthoate (DHNA). The DHNA phytyltransferase catalyzes the attachment of a C-20 phytyl side chain leading to demethylphylloquinone [PMID 15686525], whereas microbial DHNA prenyltransferases attache a multiprenyl side chain, forming demethylmenaquinones. The length of the side chain varies among different species. It has been found that phylloquinone is not absolutely required for efficient electron transfer in PS I [PMID 10722690]. At least in Synechocystis sp. PCC 6803, benzoquinones such as plastoquinone-9, which usually act as secondary electron acceptors in PS II [PMID 11470786, 15681848], can efficiently replace phylloquinone in the A1-site of PS I as a one-electron cofactor. However, as shown in both Arabidopsis and Synechocystis sp. PCC 6803 mutants, the deficiency of phylloquinone causes distortions in the thylakoid structure of chloroplasts, decreases the content of PS I, and affects the functionality of PS II [PMID 15686525].
